Exopolysaccharide biosynthesis - Nitrosococcus oceani
KEGG pathway noc00543
Organism: Nitrosococcus oceani (Prokaryotes > Bacteria > other Gammaproteobacteria > Nitrosococcus)
Derived from the reference map by orthology, which does not show that the pathway is active here.
Class: Metabolism > Glycan biosynthesis and metabolism

Extracellular polysaccharides or exopolysaccharides (EPS) are diverse macromolecules synthesized by microorganisms and secreted into the surrounding environment. Major parts of biofilms for bacterial communities are formed by exopolysaccharides, such as colonic acid, alginate, Psl polysaccharide, poly-N-acetyl-glucosamine and vibrio polysaccharide. Other examples of EPSs include amylovoran and stewartan in plant-pathogenic bacteria, as well as industrially used xanthan.

[Genes]
- Noc_1524: Glycosyl transferase, group 1 [K03208]
- Noc_1647: serine O-acetyltransferase [K00640; EC 2.3.1.30]
